One subsystem of EMBL GEMs Acidovorax konjaci DSM 7481, a genome-scale metabolic model of Acidovorax konjaci DSM 7481: 12 reactions and 8 genes.
The model file names no subsystems; reactions are grouped by the subsystem or pathway that their identifiers have in BiGG, VMH, KEGG or MetaCyc, so a group may be only a fragment of its pathway.

reaction | equation | compartment | EC | gene rule | PMID
N-Acetylneuraminate pyruvate-lyase | N-Acetyl-D-mannosamine + H2O + Phosphoenolpyruvate => N-Acetylneuraminate + Phosphate | cytosol | 2.5.1.56 | - | -
Murein D,D-carboxypeptidase (murein5p3p) (periplasm) | H2O + Two linked disacharide pentapeptide and tripeptide murein units (uncrosslinked, middle of chain) => D-Alanine + Two linked disacharide tetrapeptide and tripeptide murein units (uncrosslinked, middle of chain) | periplasm | 3.4.16.4 | WP_092951174.1 or WP_092953076.1 | -
Murein polymerizing transglycosylase | 2 Undecaprenyl-diphospho-N-acetylmuramoyl-(N-acetylglucosamine)-L-ala-D-glu-meso-2,6-diaminopimeloyl-D-ala-D-ala [cytosol] => 2 H+ [cytosol] + 2 Undecaprenyl diphosphate [cytosol] + Two linked disacharide pentapeptide murein units (uncrosslinked, middle of chain) [periplasm] | several | - | WP_092949490.1 or WP_092952745.1 or WP_092955069.1 or (WP_092949490.1 and WP_092949514.1) or (WP_092949514.1 and WP_092955069.1) | -
Murein crosslinking transpeptidase 1A:(A2pm->D-ala) (periplasm) | Two linked disacharide pentapeptide murein units (uncrosslinked, middle of chain) => D-Alanine + Two disacharide linked murein units, pentapeptide crosslinked tetrapeptide (A2pm->D-ala) (middle of chain) | periplasm | - | WP_092949490.1 or WP_092951246.1 or WP_092952789.1 | -
Murein D,D-carboxypeptidase (murein5px4p) (periplasm) | H2O + Two disacharide linked murein units, pentapeptide crosslinked tetrapeptide (A2pm->D-ala) (middle of chain) => D-Alanine + Two disacharide linked murein units, tetrapeptide corsslinked tetrapeptide (A2pm->D-ala) (middle of chain) | periplasm | 3.4.16.4 | WP_092951174.1 or WP_092953076.1 | -
Murein crosslinking transpeptidase 1B:(A2pm->A2pm) (periplasm) | Two linked disacharide pentapeptide murein units (uncrosslinked, middle of chain) => D-Alanyl-D-alanine + Two disacharide linked murein units, pentapeptide corsslinked tripeptide (A2pm->A2pm) (middle of chain) | periplasm | - | WP_092949490.1 | -
Murein L,D-carboxypeptidase (murein5px3p) (periplasm) | H2O + Two disacharide linked murein units, pentapeptide corsslinked tripeptide (A2pm->A2pm) (middle of chain) => D-Alanyl-D-alanine + Two disacharide linked murein units, tripeptide crosslinked tripeptide (A2pm->A2pm) (middle of chain) | periplasm | 3.4.17.13 | - | -
Murein D,D-carboxypeptidase (murein5p5p) (periplasm) | H2O + Two linked disacharide pentapeptide murein units (uncrosslinked, middle of chain) => D-Alanine + Two linked disacharide pentapeptide and tetrapeptide murein units (uncrosslinked, middle of chain) | periplasm | 3.4.16.4 | WP_092951174.1 or WP_092953076.1 | -
Murein D,D-carboxypeptidase (murein5p4p) (periplasm) | H2O + Two linked disacharide pentapeptide and tetrapeptide murein units (uncrosslinked, middle of chain) => D-Alanine + Two linked disacharide tetrapeptide murein units (uncrosslinked, middle of chain) | periplasm | 3.4.16.4 | WP_092951174.1 or WP_092953076.1 | -
Murein polymerizing transglycosylase 2 (three linked units) | Undecaprenyl-diphospho-N-acetylmuramoyl-(N-acetylglucosamine)-L-ala-D-glu-meso-2,6-diaminopimeloyl-D-ala-D-ala [cytosol] + Two linked disacharide pentapeptide murein units (uncrosslinked, middle of chain) [periplasm] => H+ [cytosol] + Undecaprenyl diphosphate [cytosol] + Three linked disacharide pentapeptide murein units (uncrosslinked, middle of chain) [periplasm] | several | - | WP_092949490.1 or WP_092952745.1 or WP_092955069.1 or (WP_092949490.1 and WP_092949514.1) or (WP_092949514.1 and WP_092955069.1) | -
Murein crosslinking transpeptidase 1A:(A2pm->D-ala) (periplasm) | Three linked disacharide pentapeptide murein units (uncrosslinked, middle of chain) => 2 D-Alanine + Three disacharide linked murein units (pentapeptide crosslinked tetrapeptide (A2pm->D-ala) tetrapeptide corsslinked tetrapeptide (A2pm->D-ala)) (middle of chain) | periplasm | - | WP_092949490.1 or WP_092951246.1 or WP_092952789.1 | -
Murein D,D-carboxypeptidase (murein5px4px4p) (periplasm) | H2O + Three disacharide linked murein units (pentapeptide crosslinked tetrapeptide (A2pm->D-ala) tetrapeptide corsslinked tetrapeptide (A2pm->D-ala)) (middle of chain) => D-Alanine + Three disacharide linked murein units (tetrapeptide crosslinked tetrapeptide (A2pm->D-ala) & tetrapeptide corsslinked tetrapeptide (A2pm->D-ala)) (middle of chain) | periplasm | 3.4.16.4 | WP_092951174.1 or WP_092953076.1 | -

Genes: WP_092949490.1, WP_092951246.1, WP_092952789.1, WP_092951174.1, WP_092953076.1, WP_092952745.1, WP_092955069.1, WP_092949514.1

Subsystem: Murein Biosynthesis